A KEGG organism pathway
Organism: Verminephrobacter eiseniae (Prokaryotes > Bacteria > Betaproteobacteria > Verminephrobacter)
Projected from a reference pathway through KEGG orthologs, so not all of it need apply to this organism.

Reaction sequence 1:
1. D-Galactonate => 2-Dehydro-3-deoxy-D-galactonate. D-Galactonate <=> 2-Dehydro-3-deoxy-D-galactonate + H2O (R03033, EC 4.2.1.6). Catalysed by galactonate dehydratase: Veis_2909, Veis_3772.
2. 2-Dehydro-3-deoxy-D-galactonate => 2-Dehydro-3-deoxy-6-phospho-D-galactonate. ATP + 2-Dehydro-3-deoxy-D-galactonate <=> ADP + 2-Dehydro-3-deoxy-6-phospho-D-galactonate (R03387, EC 2.7.1.58). Catalysed by 2-dehydro-3-deoxygalactonokinase: Veis_3778.
3. 2-Dehydro-3-deoxy-6-phospho-D-galactonate => D-Glyceraldehyde 3-phosphate. 2-Dehydro-3-deoxy-6-phospho-D-galactonate <=> Pyruvate + D-Glyceraldehyde 3-phosphate (R01064, EC 4.1.2.21). Catalysed by 2-dehydro-3-deoxyphosphogalactonate aldolase: Veis_3773.
4. D-Glyceraldehyde 3-phosphate => 3-Phospho-D-glyceroyl phosphate. D-Glyceraldehyde 3-phosphate + Orthophosphate + NAD+ <=> 3-Phospho-D-glyceroyl phosphate + NADH + H+ (R01061, EC 1.2.1.12). Catalysed by glyceraldehyde 3-phosphate dehydrogenase (phosphorylating): Veis_0191.
5. 3-Phospho-D-glyceroyl phosphate => 3-Phospho-D-glycerate. ATP + 3-Phospho-D-glycerate <=> ADP + 3-Phospho-D-glyceroyl phosphate (R01512, EC 2.7.2.3). Catalysed by phosphoglycerate kinase: Veis_4078.

Further reactions:
D-Galactose <=> alpha-D-Galactose (R10619, EC 5.1.3.3). Catalysed by aldose 1-epimerase: Veis_0912, Veis_1137, Veis_2029.
D-Tagatose <=> D-Tagatose 6-phosphate. ATP + D-Tagatose <=> ADP + D-Tagatose 6-phosphate (R02927, EC 2.7.1.101). Catalysed by tagatose kinase: Veis_3416.
D-Tagatose 1,6-bisphosphate <=> Glycerone phosphate + D-Glyceraldehyde 3-phosphate (R01069, EC 4.1.2.40). Catalysed by tagatose 1,6-diphosphate aldolase: Veis_0798, Veis_2597; D-tagatose-1,6-bisphosphate aldolase subunit GatZ/KbaZ: Veis_1192.
Galactitol => Galactitol 1-phosphate. Galactitol + Protein N(pi)-phospho-L-histidine <=> Galactitol 1-phosphate + Protein histidine (R05570, EC 2.7.1.200). Catalysed by galactitol PTS system EIIA component: Veis_2222; galactitol PTS system EIIB component: Veis_2221; galactitol PTS system EIIC component: Veis_2223.
alpha-D-Glucose <=> alpha-D-Glucose 6-phosphate. ATP + alpha-D-Glucose <=> ADP + alpha-D-Glucose 6-phosphate (R01786, EC 2.7.1.2). Catalysed by glucokinase: Veis_1783.
D-Glucose 1-phosphate <=> UDP-glucose. UTP + D-Glucose 1-phosphate <=> Diphosphate + UDP-glucose (R00289, EC 2.7.7.9). Catalysed by UTP--glucose-1-phosphate uridylyltransferase: Veis_1034.

The pathway described above: Galactose metabolism - Verminephrobacter eiseniae
KEGG pathway vei00052
Class: Metabolism > Carbohydrate metabolism

Modules complete in this genome:
Galactonate degradation, De Ley-Doudoroff pathway, galactonate => glycerate-3P (M00552)
